A KEGG organism pathway
Organism: Pseudoliparis swirei (Mariana hadal snailfish) (Eukaryotes > Animals > Fishes > other Teleostei)
Derived from the reference map by orthology, which does not show that the pathway is active here.

[Reaction sequence 1]
(1) D-Fructose 6-phosphate => D-Glucosamine 6-phosphate. L-Glutamine + D-Fructose 6-phosphate <=> L-Glutamate + D-Glucosamine 6-phosphate (R00768, EC 2.6.1.16). Catalysed by glutamine---fructose-6-phosphate transaminase (isomerizing): gfpt1 (130196427), gfpt2 (130209736).
(2) D-Glucosamine 6-phosphate => N-Acetyl-D-glucosamine 6-phosphate. Acetyl-CoA + D-Glucosamine 6-phosphate <=> CoA + N-Acetyl-D-glucosamine 6-phosphate (R02058, EC 2.3.1.4). Catalysed by glucosamine-phosphate N-acetyltransferase: gnpnat1 (130192929).
(3) N-Acetyl-D-glucosamine 6-phosphate <=> N-Acetyl-alpha-D-glucosamine 1-phosphate (R08193, EC 5.4.2.3). Catalysed by phosphoacetylglucosamine mutase: pgm3 (130202416).
(4) N-Acetyl-alpha-D-glucosamine 1-phosphate => UDP-N-acetyl-alpha-D-glucosamine. UTP + N-Acetyl-alpha-D-glucosamine 1-phosphate <=> Diphosphate + UDP-N-acetyl-alpha-D-glucosamine (R00416, EC 2.7.7.23). Catalysed by UDP-N-acetylglucosamine/UDP-N-acetylgalactosamine diphosphorylase: uap1 (130194464), uap1l1 (130205771).

[Reaction sequence 2]
(1) alpha-D-Glucose => alpha-D-Glucose 6-phosphate. ATP + alpha-D-Glucose <=> ADP + alpha-D-Glucose 6-phosphate (R01786, EC 2.7.1.1, 2.7.1.2). Catalysed by hexokinase: 130190756, 130191876, 130193203, 130193204, hk2 (130196302); glucokinase: gck (130197289).
(2) alpha-D-Glucose 6-phosphate <=> D-Glucose 1-phosphate. D-Glucose 1-phosphate <=> alpha-D-Glucose 6-phosphate (R00959, EC 5.4.2.2). Catalysed by phosphoglucomutase: pgm1 (130194264), 130197793; phosphoglucomutase / phosphopentomutase: pgm2 (130190783).
(3) D-Glucose 1-phosphate <=> UDP-glucose. UTP + D-Glucose 1-phosphate <=> Diphosphate + UDP-glucose (R00289, EC 2.7.7.9). Catalysed by UTP--glucose-1-phosphate uridylyltransferase: 130189544.

[Reaction sequence 3]
(1) D-Mannose => D-Mannose 6-phosphate. ATP + D-Mannose <=> ADP + D-Mannose 6-phosphate (R01326, EC 2.7.1.1). Catalysed by hexokinase: 130190756, 130191876, 130193203, 130193204, hk2.
(2) D-Mannose 6-phosphate <=> D-Mannose 1-phosphate (R01818, EC 5.4.2.8). Catalysed by phosphomannomutase: pmm2 (130190778), pmm1 (130188329).
(3) D-Mannose 1-phosphate <=> GDP-mannose. GTP + D-Mannose 1-phosphate <=> Diphosphate + GDP-mannose (R00885, EC 2.7.7.13). Catalysed by mannose-1-phosphate guanylyltransferase: gmppb (130208727), gmppaa (130205124).

[Reaction sequence 4]
(1) alpha-D-Galactose => alpha-D-Galactose 1-phosphate. ATP + alpha-D-Galactose <=> ADP + alpha-D-Galactose 1-phosphate (R01092, EC 2.7.1.6). Catalysed by galactokinase: galk1 (130203146).
(2) alpha-D-Galactose 1-phosphate <=> UDP-alpha-D-galactose. UDP-glucose + alpha-D-Galactose 1-phosphate <=> D-Glucose 1-phosphate + UDP-alpha-D-galactose (R00955, EC 2.7.7.12). Catalysed by UDPglucose--hexose-1-phosphate uridylyltransferase: galt (130205017).

[Reaction sequence 5]
(1) L-Fucose => L-Fucose 1-phosphate. ATP + L-Fucose <=> ADP + L-Fucose 1-phosphate (R03161, EC 2.7.1.52). Catalysed by fucokinase: 130194862.
(2) L-Fucose 1-phosphate <=> GDP-L-fucose. GTP + L-Fucose 1-phosphate <=> Diphosphate + GDP-L-fucose (R01951, EC 2.7.7.30). Catalysed by fucose-1-phosphate guanylyltransferase: fpgt (130193672).

[Reaction sequence 6 (genes listed for only part of it)]
(1) UDP-glucose => UDP-glucuronate. UDP-glucose + H2O + 2 NAD+ <=> UDP-glucuronate + 2 NADH + 2 H+ (R00286, EC 1.1.1.22). Catalysed by UDPglucose 6-dehydrogenase: ugdh (130189927).
(2) UDP-glucuronate => UDP-D-xylose. UDP-glucuronate <=> UDP-D-xylose + CO2 (R01384, EC 4.1.1.35). Catalysed by UDP-glucuronate decarboxylase: uxs1 (130201072).
(3) UDP-D-xylose <=> UDP-L-arabinose. Reaction R01473. No gene is listed for this step.

[Further reactions]
N-Acetyl-alpha-D-galactosamine 1-phosphate <=> UDP-N-acetyl-D-galactosamine. UTP + N-Acetyl-alpha-D-galactosamine 1-phosphate <=> Diphosphate + UDP-N-acetyl-D-galactosamine (R10183, EC 2.7.7.83). Catalysed by UDP-N-acetylglucosamine/UDP-N-acetylgalactosamine diphosphorylase: uap1, uap1l1.
N-Acetyl-D-glucosamine => N-Acetyl-D-glucosamine 6-phosphate. ATP + N-Acetyl-D-glucosamine <=> ADP + N-Acetyl-D-glucosamine 6-phosphate (R01201, EC 2.7.1.59). Catalysed by N-acetylglucosamine kinase: nagk (130211537).
D-Fructose 6-phosphate <=> D-Mannose 6-phosphate. D-Mannose 6-phosphate <=> D-Fructose 6-phosphate (R00772, EC 5.3.1.8). Catalysed by mannose-6-phosphate isomerase: mpi (130195693).
UDP-glucose <=> UDP-alpha-D-galactose (R00291, EC 5.1.3.2). Catalysed by UDP-glucose 4-epimerase: gale (130201479).
D-Glucuronate => D-Glucuronate 1-phosphate. ATP + D-Glucuronate <=> ADP + D-Glucuronate 1-phosphate (R01476, EC 2.7.1.43). Catalysed by glucuronokinase: gkup (130211167).
D-Glucosamine 6-phosphate => D-Fructose 6-phosphate. D-Glucosamine 6-phosphate + H2O <=> D-Fructose 6-phosphate + Ammonia (R00765, EC 3.5.99.6). Catalysed by glucosamine-6-phosphate deaminase: 130201863, gnpda1 (130209589).
UDP-N-acetyl-alpha-D-glucosamine => Chitin. UDP-N-acetyl-alpha-D-glucosamine + Chitin <=> UDP + Chitin (R02335, EC 2.4.1.16). Catalysed by chitin synthase: chs1 (130192916), 130201717, 130198266.
Chitin => N-Acetyl-D-glucosamine. Chitin + H2O <=> N-Acetyl-D-glucosamine + Chitin (R01206, EC 3.2.1.14). Catalysed by chitinase: 130199979, 130200099, 130200100, chia.1 (130208423), 130208480, 130208490, 130208493, 130209047, 130199197, 130199336, 130199538, 130199539.
N-Acetyl-D-glucosamine <=> N-Acetyl-D-mannosamine (R01207, EC 5.1.3.8). Catalysed by N-acylglucosamine 2-epimerase: renbp (130199958).
N-Acetyl-D-mannosamine => N-Acetyl-D-mannosamine 6-phosphate. ATP + N-Acetyl-D-mannosamine <=> ADP + N-Acetyl-D-mannosamine 6-phosphate (R02705, EC 2.7.1.60). Catalysed by bifunctional UDP-N-acetylglucosamine 2-epimerase / N-acetylmannosamine kinase: gne (130190234).
N-Acetyl-D-glucosamine 6-phosphate => D-Glucosamine 6-phosphate. N-Acetyl-D-glucosamine 6-phosphate + H2O <=> D-Glucosamine 6-phosphate + Acetate (R02059, EC 3.5.1.25). Catalysed by N-acetylglucosamine-6-phosphate deacetylase: amdhd2 (130188759).
D-Glucosamine => D-Glucosamine 6-phosphate. ATP + D-Glucosamine <=> ADP + D-Glucosamine 6-phosphate (R01961, EC 2.7.1.1). Catalysed by hexokinase: 130190756, 130191876, 130193203, 130193204, hk2.
Chitin => Chitobiose. Chitin + H2O <=> Chitobiose + Chitin (R02334, EC 3.2.1.14). Catalysed by chitinase: 130199979, 130200099, 130200100, chia.1, 130208480, 130208490, 130208493, 130209047, 130199197, 130199336, 130199538, 130199539.
Chitobiose => N-Acetyl-D-glucosamine. Chitobiose + H2O <=> 2 N-Acetyl-D-glucosamine (R00022, EC 3.2.1.52). Catalysed by hexosaminidase: hexa (130195831), hexb (130206216).
alpha-D-Glucose 6-phosphate <=> beta-D-Fructose 6-phosphate (R02740, EC 5.3.1.9). Catalysed by glucose-6-phosphate isomerase: gpib (130192320), 130195443.
alpha-D-Glucose 6-phosphate <=> D-Fructose 6-phosphate (R13199, EC 5.3.1.9). Catalysed by glucose-6-phosphate isomerase: gpib, 130195443.
GDP-L-fucose <=> GDP-4-dehydro-6-deoxy-D-mannose. GDP-L-fucose + NADP+ <=> GDP-4-dehydro-6-deoxy-D-mannose + NADPH + H+ (R05692, EC 1.1.1.271). Catalysed by GDP-L-fucose synthase: 130193800, 130188887.
D-Fructose => D-Fructose 6-phosphate. ATP + D-Fructose <=> ADP + D-Fructose 6-phosphate (R00760, EC 2.7.1.1). Catalysed by hexokinase: 130190756, 130191876, 130193203, 130193204, hk2.
N-Acetyl-D-galactosamine => N-Acetyl-alpha-D-galactosamine 1-phosphate. N-Acetyl-D-galactosamine + ATP <=> N-Acetyl-alpha-D-galactosamine 1-phosphate + ADP (R08967, EC 2.7.1.157). Catalysed by N-acetylgalactosamine kinase: galk2 (130195363).

[Other genes on the map]
nansa (130190092): N-acetylneuraminic acid synthase a [K05304; EC 2.5.1.56, 2.5.1.57, 2.5.1.132]
nanp (130207150): N-acylneuraminate-9-phosphatase [K01097; EC 3.1.3.29]
npl (130193684): N-acetylneuraminate lyase isoform X1 [K01639; EC 4.1.3.3]
cmasa (130211523): N-acylneuraminate cytidylyltransferase A [K21749; EC 2.7.7.43, 2.7.7.92]
cmah (130191125): cytidine monophosphate-N-acetylneuraminic acid hydroxylase [K08080; EC 1.14.18.2]
130206504: cytochrome b5 reductase 4 [K00326; EC 1.6.2.2]
130200921: NADH-cytochrome b5 reductase 3-like [K00326; EC 1.6.2.2]
gmds (130193799): GDP-mannose 4,6 dehydratase [K01711; EC 4.2.1.47]

[Compounds on the reference map, across all species]
UDP-glucose; D-Glucose; UDP-N-acetyl-alpha-D-glucosamine; UDP-alpha-D-galactose; D-Fructose 6-phosphate; D-Fructose; GDP-mannose; D-Glucose 1-phosphate; CMP-N-acetylneuraminate; N-Acetyl-D-glucosamine; D-Mannose; UDP-glucuronate; D-Xylose; UDP-D-xylose; D-Glucuronate; UDP-N-acetyl-D-galactosamine; D-Arabinose; L-Arabinose; alpha-D-Glucose; N-Acetylneuraminate; D-Mannose 6-phosphate; GDP-L-fucose; D-Glucosamine; D-Galacturonate; D-Glucosamine 6-phosphate; N-Acetyl-D-glucosamine 6-phosphate; GDP-glucose; alpha-D-Galactose 1-phosphate; Chitin; ADP-glucose; CDP-glucose; UDP-D-galacturonate; D-Mannose 1-phosphate; N-Acetyl-D-mannosamine; alpha-D-Glucose 6-phosphate; Pectin; Chitosan; UDP-L-arabinose; GDP-D-mannuronate; alpha-D-Galactose; Ferricytochrome b5; Ferrocytochrome b5; L-Fucose; UDP-N-acetylmuramate; N-Acetyl-D-galactosamine; UDP-N-acetyl-D-mannosamine; CDP-4-dehydro-6-deoxy-D-glucose; GDP-4-dehydro-6-deoxy-D-mannose; UDP-apiose; Chitobiose; CDP-abequose; UDP-L-rhamnose; GDP-L-galactose; 1,4-beta-D-Xylan; Arabinan; N-Acetylmuramate; GDP-6-deoxy-D-talose; L-Fucose 1-phosphate; GDP-6-deoxy-D-mannose; N-Glycoloyl-neuraminate; CDP-3,6-dideoxy-D-glucose; CDP-3,6-dideoxy-D-mannose; CMP-N-glycoloylneuraminate; UDP-alpha-D-galactofuranose; beta-L-Arabinose 1-phosphate; 1-Phospho-alpha-D-galacturonate; UDP-4-dehydro-6-deoxy-D-glucose; N-Acetyl-D-mannosamine 6-phosphate; CDP-4-dehydro-3,6-dideoxy-D-glucose; N-Acetyl-alpha-D-glucosamine 1-phosphate; UDP-N-acetyl-2-amino-2-deoxy-D-glucuronate; UDP-2-acetamido-4-dehydro-2,6-dideoxyglucose; UDP-2-acetamido-4-amino-2,4,6-trideoxy-alpha-D-glucose; UDP-N-acetyl-3-(1-carboxyvinyl)-D-glucosamine; D-Glucuronate 1-phosphate; D-Glucosaminide; alpha-D-Glucosamine 1-phosphate; UDP-N-acetyl-D-mannosaminouronate; N-Acetylneuraminate 9-phosphate; D-Galactosamine 6-phosphate; UDP-6-sulfoquinovose; UDP-N-acetyl-D-galactosaminuronic acid; GDP-L-gulose; UDP-L-Ara4N; UDP-L-Ara4FN; UDP-L-Ara4O; Undecaprenyl phosphate alpha-L-Ara4FN; Undecaprenyl phosphate alpha-L-Ara4N; alpha-D-Arabinopyranose 1-phosphate; N-Acetylmuramic acid 6-phosphate; GDP-D-arabinopyranose; CDP-4-dehydro-3,6-dideoxy-D-glucose epimer; CDP-ascarylose; UDP-4-keto-rhamnose; N-Acetyl-alpha-D-galactosamine 1-phosphate; UDP-L-arabinofuranose; UDP-2,3-diacetamido-2,3-dideoxy-alpha-D-glucuronate; UDP-2,3-diacetamido-2,3-dideoxy-alpha-D-mannuronate; 1,6-Anhydro-N-acetyl-beta-muramate; UDP-2-acetamido-2,6-dideoxy-beta-L-arabino-hexos-4-ulose; UDP-4-amino-4,6-dideoxy-N-acetyl-beta-L-altrosamine; UDP-2,4-bis(acetamido)-2,4,6-trideoxy-beta-L-altropyranose; 2,4-Bis(acetamido)-2,4,6-trideoxy-beta-L-altropyranose; Pseudaminic acid; CMP-pseudaminic acid; UDP-N,N'-diacetylbacillosamine; UDP-2-acetamido-3-amino-2,3-dideoxy-alpha-D-glucuronate; UDP-2-acetamido-2-deoxy-alpha-D-ribo-hex-3-uluronate; N,N'-Diacetyllegionaminate; CMP-N,N'-diacetyllegionaminate; 2,4-Diacetamido-2,4,6-trideoxy-D-mannopyranose; GDP-4-amino-4,6-dideoxy-alpha-D-mannose; GDP-4-acetamido-4,6-dideoxy-alpha-D-mannose; 3-Deoxy-D-glycero-D-galacto-non-2-ulopyranosonate; N-Acetylmuramic acid alpha-1-phosphate; 3-Deoxy-D-glycero-D-galacto-non-2-ulopyranosonate 9-phosphate; CMP-3-deoxy-D-glycero-D-galacto-non-2-ulopyranosonate; alpha-D-Galactosamine 1-phosphate

This pathway is Amino sugar and nucleotide sugar metabolism - Pseudoliparis swirei (Mariana hadal snailfish).
KEGG pathway pswi00520
Class: Metabolism > Carbohydrate metabolism

[Modules complete in this genome]
UDP-Glc biosynthesis, Glc => UDP-Glc (M00549)
UDP-Gal biosynthesis, Gal => UDP-Gal (M00554)
UDP-GlcNAc biosynthesis, eukaryotes, Fru-6P => UDP-GlcNAc (M00892)
UDP-GlcNAc biosynthesis, GlcNAc => UDP-GlcNAc (M01003)
GDP-Man biosynthesis, Man => GDP-Man (M01015)
GDP-L-Fuc biosynthesis, L-Fuc => GDP-L-Fuc (M01001)
GDP-Man biosynthesis, Fru-6P => GDP-Man (M01000)

[Related pathways]
Glycolysis / Gluconeogenesis; Pentose and glucuronate interconversions; Fructose and mannose metabolism; Galactose metabolism; Ascorbate and aldarate metabolism; Starch and sucrose metabolism; N-Glycan biosynthesis; Neomycin, kanamycin and gentamicin biosynthesis
